AMP biosynthesis via salvage pathway in Indolivaga capnocytophagoides

Class: Purine metabolism. Proteins placed by automatic annotation (unreviewed entries).

Sub-pathway: AMP from ADP
Step 1 of 1: adenylate kinase (EC 2.7.4.3). Genes: adk (E2605_10335, A0A4Y8KZV1)
  AMP + ATP = 2 ADP [RHEA:12973]

Sub-pathway: AMP from adenine
Step 1 of 1: adenine phosphoribosyltransferase (EC 2.4.2.7). Genes: apt (E2605_17155, A0A4Y8L153)
  AMP + diphosphate = 5-phospho-alpha-D-ribose 1-diphosphate + adenine [RHEA:16609]
